Organism: Rhodothermus profundi. Proteins placed by automatic annotation (unreviewed entries).

Sub-pathway: 2-amino-4-hydroxy-6-hydroxymethyl-7,8-dihydropteridine diphosphate from 7,8-dihydroneopterin triphosphate
Step 3 of 4: dihydroneopterin aldolase (EC 4.1.2.25). Genes: SAMN04488087_0049 (A0A1M6P6C5)
  7,8-dihydroneopterin = 6-hydroxymethyl-7,8-dihydropterin + glycolaldehyde [RHEA:10540]

Sub-pathway: 7,8-dihydrofolate from 2-amino-4-hydroxy-6-hydroxymethyl-7,8-dihydropteridine diphosphate and 4-aminobenzoate
Step 1 of 2: dihydropteroate synthase (EC 2.5.1.15). Genes: SAMN04488087_1588 (A0A1M6TYE0)
  (7,8-dihydropterin-6-yl)methyl diphosphate + 4-aminobenzoate = 7,8-dihydropteroate + diphosphate [RHEA:19949]

Sub-pathway: 5,6,7,8-tetrahydrofolate from 7,8-dihydrofolate
Step 1 of 1: dihydrofolate reductase (EC 1.5.1.3). Genes: SAMN04488087_2108 (A0A1M6VTH2)
  (6S)-5,6,7,8-tetrahydrofolate + NADP(+) = 7,8-dihydrofolate + NADPH + H(+) [RHEA:15009]

Not placed at a step:
Other members. Genes: SAMN04488087_0275 (A0A1M6PQD4)

Pathway: tetrahydrofolate biosynthesis (cofactor biosynthesis) in Rhodothermus profundi.
